Organism: Paraburkholderia panacisoli. Proteins placed by automatic annotation (unreviewed entries).

Sub-pathway: (R)-pantoate from 3-methyl-2-oxobutanoate
Step 1 of 2: 3-methyl-2-oxobutanoate hydroxymethyltransferase (EC 2.1.2.11). Genes: panB (FVF58_27285, A0A5B0GTT8)
  (6R)-5,10-methylene-5,6,7,8-tetrahydrofolate + 3-methyl-2-oxobutanoate + H2O = 2-dehydropantoate + (6S)-5,6,7,8-tetrahydrofolate [RHEA:11824]
Step 2 of 2: 2-dehydropantoate 2-reductase (EC 1.1.1.169). Genes: FVF58_46335 (A0A5B0G3G0), FVF58_25815 (A0A5B0GVR8), panE (FVF58_16540, A0A5B0H6Z7), FVF58_17500 (A0A5B0H7I7), FVF58_09220 (A0A5B0HCD0), FVF58_10145 (A0A5B0HD21), FVF58_07810 (A0A5B0HF15), FVF58_04865 (A0A5B0HGV1)
  (R)-pantoate + NADP(+) = 2-dehydropantoate + NADPH + H(+) [RHEA:16233]

Sub-pathway: beta-alanine from L-aspartate
Step 1 of 1: aspartate 1-decarboxylase (EC 4.1.1.11). Genes: panD (FVF58_19695, A0A5B0H627)
  L-aspartate + H(+) = beta-alanine + CO2 [RHEA:19497]

Sub-pathway: (R)-pantothenate from (R)-pantoate and beta-alanine
Step 1 of 1: pantoate--beta-alanine ligase (AMP-forming) (EC 6.3.2.1). Genes: panC (FVF58_19690, A0A5B0H5R7)
  (R)-pantoate + beta-alanine + ATP = (R)-pantothenate + AMP + diphosphate + H(+) [RHEA:10912]

Pathway: (R)-pantothenate biosynthesis (cofactor biosynthesis) in Paraburkholderia panacisoli.
